Photosystem I in Sulfurimicrobium lacus skT11

Genome GCF_011764585.1 (Betaproteobacteria); 2 of 17 orthologous groups present.

- PsaC, Photosystem I reaction center iron-sulfur center subunit VII, PsaC (COG5703): SKTS_RS03195 (WP_173060225.1, 90 aa)
- Ycf37, Photosystem I assembly protein Ycf37, contains TPR repeats (COG5714): SKTS_RS04385 (WP_198420420.1, 896 aa), SKTS_RS14845 (WP_173066693.1, 360 aa)
Not found in this genome: PsaA (COG5701), PsaB (COG5702), PsaD (COG5704), PsaE (COG5705), PsaF (COG5706), PsaI (COG5707), PsaJ (COG5708), PsaK (COG5709), PsaL (COG5710), PsaM (COG5711), Ycf4 (COG5712), Ycf3 (COG5713), Ycf33 (COG5715), LHCA5 (COG5743), PsaX (COG5745)
